AGORA2 Enterobacter cloacae GGT036: Nucleotide interconversion
Organism: Enterobacter cloacae GGT036
68 reactions and 41 genes.

- 2,3-cyclic UMP(1-) + Water -> 3-UMP(2-) + proton in the cytosol. 2,3-Cyclic UMP 3-nucleotidohydrolase (EC 3.1.4.16), encoded by Enterobacter_cloacae_GGT036__.RAST.CDS.444.
- 2,3-Cyclic CMP + Water -> 3-cmp + proton in the cytosol. 2,3-Cyclic CMP 3-nucleotidohydrolase (EC 3.1.4.16), encoded by Enterobacter_cloacae_GGT036__.RAST.CDS.444.
- 2,3-Cyclic AMP + Water -> 3-AMP(2-) + proton in the cytosol. 2,3-Cyclic AMP 3-nucleotidohydrolase (EC 3.1.4.16), encoded by Enterobacter_cloacae_GGT036__.RAST.CDS.444.
- 2,3-Cyclic GMP + Water -> 3-GMP + proton in the cytosol. 2,3-Cyclic GMP 3-nucleotidohydrolase (EC 3.1.4.16), encoded by Enterobacter_cloacae_GGT036__.RAST.CDS.444.
- AMP + ATP <-> 2 ADP in the cytosol. Adenylate Kinase (EC 2.7.4.3), encoded by Enterobacter_cloacae_GGT036__.RAST.CDS.1077.
- AMP + triphosphate(5-) <-> ADP + Diphosphate in the cytosol. adenylate kinase (Inorganic triphosphate) (EC 2.7.4.3), encoded by Enterobacter_cloacae_GGT036__.RAST.CDS.1077.
- ATP -> 3,5-cyclic AMP(1-) + Diphosphate in the cytosol. Adenylate Cyclase (EC 4.6.1.1), encoded by (Enterobacter_cloacae_GGT036__.RAST.CDS.3861 or Enterobacter_cloacae_GGT036__.RAST.CDS.4385) or (Enterobacter_cloacae_GGT036__.RAST.CDS.4385 or Enterobacter_cloacae_GGT036__.RAST.CDS.3861).
- ADPribose + Water -> AMP + 2 proton + alpha-D-Ribose 5-phosphate in the cytosol. ADPribose Diphosphatase (EC 3.6.1.13), encoded by Enterobacter_cloacae_GGT036__.RAST.CDS.3843.
- AMP + Water -> Adenine + alpha-D-Ribose 5-phosphate in the cytosol. AMP nucleosidase (EC 3.2.2.4), encoded by Enterobacter_cloacae_GGT036__.RAST.CDS.2980.
- Adenine + Water + proton -> Hypoxanthine + Ammonium in the cytosol. adenine deaminase (EC 3.5.4.2), encoded by Enterobacter_cloacae_GGT036__.RAST.CDS.3077.
- Adenosine + hydrogenphosphate <-> Adenine + alpha-D-Ribose 1-phosphate in the cytosol. Purine-Nucleoside Phosphorylase (Adenosine) (EC 2.4.2.1), encoded by Enterobacter_cloacae_GGT036__.RAST.CDS.2074 or Enterobacter_cloacae_GGT036__.RAST.CDS.646.
- hydrogenphosphate + xanthosine <-> alpha-D-Ribose 1-phosphate + Xanthine in the cytosol. Purine-Nucleoside Phosphorylase (Xanthosine) (EC 2.4.2.-, 2.4.2.1), encoded by Enterobacter_cloacae_GGT036__.RAST.CDS.2074 or Enterobacter_cloacae_GGT036__.RAST.CDS.646.
- P(1),P(4)-bis(5-adenosyl) tetraphosphate(4-) + Water -> 2 ADP + 2 proton in the cytosol. Ap4A hydrolase (EC 3.6.1.41), encoded by Enterobacter_cloacae_GGT036__.RAST.CDS.694.
- Water + adenosine 3,5-bismonophosphate(4-) -> AMP + hydrogenphosphate in the cytosol. 3, 5-Bisphosphate Nucleotidase (EC 3.1.3.7, 3.1.3.97), encoded by Enterobacter_cloacae_GGT036__.RAST.CDS.445.
- ATP + Cytidine -> ADP + CMP + proton in the cytosol. ATPcytidine 5-Phosphotransferase (EC 2.7.1.213, 2.7.1.48), encoded by Enterobacter_cloacae_GGT036__.RAST.CDS.3038.
- Cytidine + GTP -> CMP + GDP + proton in the cytosol. cytidine kinase (GTP) (EC 2.7.1.213, 2.7.1.48), encoded by Enterobacter_cloacae_GGT036__.RAST.CDS.3038.
- ATP + CMP <-> ADP + CDP in the cytosol. Cytidylate Kinase (CMP) (EC 2.7.4.14, 2.7.4.25), encoded by Enterobacter_cloacae_GGT036__.RAST.CDS.1500.
- ATP + CDP <-> ADP + CTP in the cytosol. Nucleoside-Diphosphate Kinase (ATP:CDP) (EC 2.7.4.6), encoded by Enterobacter_cloacae_GGT036__.RAST.CDS.3374.
- CTP + Water + proton -> Ammonium + UTP in the cytosol. dCTP deaminase (EC 3.5.4.13), encoded by Enterobacter_cloacae_GGT036__.RAST.CDS.3037.
- ATP + Ammonium + UTP -> ADP + CTP + 2 proton + hydrogenphosphate in the cytosol. CTP Synthase (NH3) (EC 6.3.4.2), encoded by Enterobacter_cloacae_GGT036__.RAST.CDS.1739 or Enterobacter_cloacae_GGT036__.RAST.CDS.3623.
- CTP + Reduced thioredoxin -> dCTP + Water + Oxidized thioredoxin in the cytosol. ribonucleoside-triphosphate reductase (CTP) (EC 1.17.4.2), encoded by Enterobacter_cloacae_GGT036__.RAST.CDS.493.
- dCTP + Water + proton -> dUTP + Ammonium in the cytosol. dCTP deaminase (EC 3.5.4.13), encoded by Enterobacter_cloacae_GGT036__.RAST.CDS.3037.
- ATP + dUDP <-> ADP + dUTP in the cytosol. Nucleoside-Diphosphate Kinase (ATP:dUDP) (EC 2.7.4.6), encoded by Enterobacter_cloacae_GGT036__.RAST.CDS.3374.
- ATP + dCDP <-> ADP + dCTP in the cytosol. Nucleoside-Diphosphate Kinase (ATP:dCDP) (EC 2.7.4.6), encoded by Enterobacter_cloacae_GGT036__.RAST.CDS.3374.
- Cytidine + UTP -> CMP + proton + UDP in the cytosol. UTPcytidine 5-phosphotransferase (EC 2.7.1.48), encoded by Enterobacter_cloacae_GGT036__.RAST.CDS.3038.
- ATP + UDP <-> ADP + UTP in the cytosol. Nucleoside-Diphosphate Kinase (ATP:UDP) (EC 2.7.4.6), encoded by Enterobacter_cloacae_GGT036__.RAST.CDS.3374.
- Reduced thioredoxin + UTP -> dUTP + Water + Oxidized thioredoxin in the cytosol. ribonucleoside-triphosphate reductase (UTP) (EC 1.17.4.2), encoded by Enterobacter_cloacae_GGT036__.RAST.CDS.493.
- CDP + Reduced thioredoxin -> dCDP + Water + Oxidized thioredoxin in the cytosol. Ribonucleoside-Diphosphate Reductase (CDP) (EC 1.17.4.1), encoded by Enterobacter_cloacae_GGT036__.RAST.CDS.3169 or (Enterobacter_cloacae_GGT036__.RAST.CDS.3529 and Enterobacter_cloacae_GGT036__.RAST.CDS.3528 and Enterobacter_cloacae_GGT036__.RAST.CDS.3527) or Enterobacter_cloacae_GGT036__.RAST.CDS.3168.
- ATP + dCMP <-> ADP + dCDP in the cytosol. Cytidylate Kinase (dCMP) (EC 2.7.4.13, 2.7.4.14, 2.7.4.25), encoded by Enterobacter_cloacae_GGT036__.RAST.CDS.1500.
- ATP + dGMP <-> ADP + dGDP in the cytosol. Deoxyguanylate Kinase (dGMP:ATP) (EC 2.7.4.12, 2.7.4.13, 2.7.4.8), encoded by Enterobacter_cloacae_GGT036__.RAST.CDS.347 or Enterobacter_cloacae_GGT036__.RAST.CDS.117.
- ATP + dGDP <-> ADP + dGTP in the cytosol. Nucleoside-Diphosphate Kinase (ATP:dGDP) (EC 2.7.4.6), encoded by Enterobacter_cloacae_GGT036__.RAST.CDS.3374.
- ATP + Deoxyuridine -> ADP + dUMP + proton in the cytosol. Deoxyuridine Kinase (ATP:Deoxyuridine) (EC 2.7.1.145, 2.7.1.21), encoded by Enterobacter_cloacae_GGT036__.RAST.CDS.2621.
- dUMP + 5,10-Methylenetetrahydrofolate -> 7,8-Dihydrofolate + dTMP in the cytosol. Thymidylate Synthase (EC 2.1.1.45), encoded by Enterobacter_cloacae_GGT036__.RAST.CDS.3659.
- ATP + dTMP -> ADP + dTDP in the cytosol. DTMP Kinase (EC 2.7.4.12, 2.7.4.13, 2.7.4.9), encoded by Enterobacter_cloacae_GGT036__.RAST.CDS.1689.
- ATP + dTDP <-> ADP + dTTP in the cytosol. Nucleoside-Diphosphate Kinase (ATP:dTDP) (EC 2.7.4.6), encoded by Enterobacter_cloacae_GGT036__.RAST.CDS.3374.
- Deoxyuridine + hydrogenphosphate <-> 2-Deoxy-D-ribose 1-phosphate + uracil in the cytosol. Deoxyuridine Phosphorylase (EC 2.4.2.1, 2.4.2.2, 2.4.2.3, 2.4.2.4), encoded by Enterobacter_cloacae_GGT036__.RAST.CDS.646 or Enterobacter_cloacae_GGT036__.RAST.CDS.2074.
- Guanosine 3-diphosphate 5-triphosphate + Water -> proton + hydrogenphosphate + Guanosine 3,5-bis(diphosphate) in the cytosol. guanosine-5-triphosphate,3-diphosphate diphosphatase (EC 3.6.1.40), encoded by Enterobacter_cloacae_GGT036__.RAST.CDS.4406.
- Water + Guanosine 3,5-bis(diphosphate) -> GDP + Diphosphate in the cytosol. guanosine-3,5-bis(diphosphate) 3-diphosphatase (EC 3.1.7.2), encoded by Enterobacter_cloacae_GGT036__.RAST.CDS.3625 or Enterobacter_cloacae_GGT036__.RAST.CDS.115.
- Water + Inosine -> Hypoxanthine + D-ribose in the cytosol. Inosine hydrolase (EC 3.2.2.8), encoded by Enterobacter_cloacae_GGT036__.RAST.CDS.1239.
- ATP + GDP <-> ADP + GTP in the cytosol. Nucleoside-Diphosphate Kinase (ATP:GDP) (EC 2.7.4.6), encoded by Enterobacter_cloacae_GGT036__.RAST.CDS.3374.
- dAMP(2-) + Water -> 2-deoxyadenosine + hydrogenphosphate in the cytosol. 5-Nucleotidase (dAMP) (EC 3.1.3.5, 3.1.3.89), encoded by Enterobacter_cloacae_GGT036__.RAST.CDS.1082.
- 2-deoxyadenosine + Water + proton -> Deoxyinosine + Ammonium in the cytosol. Deoxyadenosine Deaminase (EC 3.5.4.4), encoded by Enterobacter_cloacae_GGT036__.RAST.CDS.1923.
- AMP + Water -> Adenosine + hydrogenphosphate in the cytosol. 5-Nucleotidase (AMP) (EC 3.1.3.5), encoded by Enterobacter_cloacae_GGT036__.RAST.CDS.1082.
- dGMP + Water -> Deoxyguanosine + hydrogenphosphate in the cytosol. 5-Nucleotidase (dGMP) (EC 3.1.3.5, 3.1.3.89), encoded by Enterobacter_cloacae_GGT036__.RAST.CDS.1082.
- ADP + Reduced thioredoxin -> dADP + Water + Oxidized thioredoxin in the cytosol. Ribonucleoside-Diphosphate Reductase (ADP) (EC 1.17.4.1), encoded by Enterobacter_cloacae_GGT036__.RAST.CDS.3169 or (Enterobacter_cloacae_GGT036__.RAST.CDS.3528 and Enterobacter_cloacae_GGT036__.RAST.CDS.3529 and Enterobacter_cloacae_GGT036__.RAST.CDS.3527) or Enterobacter_cloacae_GGT036__.RAST.CDS.3168.
- dATP + GMP <-> dADP + GDP in the cytosol. guanylate kinase (GMPdATP) (EC 2.7.4.8), encoded by Enterobacter_cloacae_GGT036__.RAST.CDS.117 or Enterobacter_cloacae_GGT036__.RAST.CDS.347.
- ATP + dADP <-> ADP + dATP in the cytosol. Nucleoside-Diphosphate Kinase (ATP:dADP) (EC 2.7.4.6), encoded by Enterobacter_cloacae_GGT036__.RAST.CDS.3374.
- ATP + dAMP(2-) <-> ADP + dADP in the cytosol. ATP:AMP Phosphotransferase Ec:2.7.4.11, encoded by Enterobacter_cloacae_GGT036__.RAST.CDS.1077.
- GDP + Reduced thioredoxin -> dGDP + Water + Oxidized thioredoxin in the cytosol. Ribonucleoside-Diphosphate Reductase (GDP) (EC 1.17.4.1), encoded by Enterobacter_cloacae_GGT036__.RAST.CDS.3169 or (Enterobacter_cloacae_GGT036__.RAST.CDS.3528 and Enterobacter_cloacae_GGT036__.RAST.CDS.3529 and Enterobacter_cloacae_GGT036__.RAST.CDS.3527) or Enterobacter_cloacae_GGT036__.RAST.CDS.3168.
- Reduced thioredoxin + UDP -> dUDP + Water + Oxidized thioredoxin in the cytosol. Ribonucleoside-Diphosphate Reductase (UDP) (EC 1.17.4.1), encoded by Enterobacter_cloacae_GGT036__.RAST.CDS.3169 or (Enterobacter_cloacae_GGT036__.RAST.CDS.3527 and Enterobacter_cloacae_GGT036__.RAST.CDS.3528 and Enterobacter_cloacae_GGT036__.RAST.CDS.3529) or Enterobacter_cloacae_GGT036__.RAST.CDS.3168.
- ATP + Reduced thioredoxin -> dATP + Water + Oxidized thioredoxin in the cytosol. ribonucleoside-triphosphate reductase (ATP) (EC 1.17.4.2), encoded by Enterobacter_cloacae_GGT036__.RAST.CDS.493.
- GTP + Reduced thioredoxin -> dGTP + Water + Oxidized thioredoxin in the cytosol. ribonucleoside-triphosphate reductase (GTP) (EC 1.17.4.2), encoded by Enterobacter_cloacae_GGT036__.RAST.CDS.493.
- ATP + proton + sulfate -> 5-adenylyl sulfate(2-) + Diphosphate in the cytosol. Sulfate Adenylyltransferase (EC 2.7.7.4), encoded by Enterobacter_cloacae_GGT036__.RAST.CDS.3610 or Enterobacter_cloacae_GGT036__.RAST.CDS.3609.
- 5-adenylyl sulfate(2-) + ATP -> ADP + proton + Phosphoadenosine phosphosulfate in the cytosol. Adenylyl-Sulfate Kinase (EC 2.7.1.25), encoded by Enterobacter_cloacae_GGT036__.RAST.CDS.3608.
- ATP + Thymidine -> ADP + dTMP + proton in the cytosol. Thymidine Kinase (ATP:Thymidine) (EC 2.7.1.145, 2.7.1.21), encoded by Enterobacter_cloacae_GGT036__.RAST.CDS.2621.
- ATP + UMP <-> ADP + UDP in the cytosol. UMP Kinase (EC 2.7.4.14, 2.7.4.22, 2.7.4.4), no gene assigned.
- L-aspartate + GTP + IMP -> N6-(1,2-Dicarboxyethyl)-AMP + GDP + 2 proton + hydrogenphosphate in the cytosol. Adenylosuccinate Synthase (EC 6.3.4.4), encoded by Enterobacter_cloacae_GGT036__.RAST.CDS.409.
- Cytidine + ITP(3-) -> CMP + proton + IDP(3-) in the cytosol. ITPcytidine 5-phosphotransferase (EC 2.7.4.14), encoded by Enterobacter_cloacae_GGT036__.RAST.CDS.1500.
- ATP + IDP(3-) <-> ADP + ITP(3-) in the cytosol. Nucleoside-Diphosphate Kinase (ATP:IDP) (EC 2.7.4.6), encoded by Enterobacter_cloacae_GGT036__.RAST.CDS.3374.
- ATP + GMP <-> ADP + GDP in the cytosol. Guanylate Kinase (GMP:ATP) (EC 2.7.4.8), encoded by Enterobacter_cloacae_GGT036__.RAST.CDS.117 or Enterobacter_cloacae_GGT036__.RAST.CDS.347.
- GMP + 2 proton + Nicotinamide adenine dinucleotide phosphate - reduced -> IMP + Nicotinamide adenine dinucleotide phosphate + Ammonium in the cytosol. GMP Reductase (EC 1.7.1.7), encoded by Enterobacter_cloacae_GGT036__.RAST.CDS.748.
- Water + IMP + Nicotinamide adenine dinucleotide -> proton + Nicotinamide adenine dinucleotide - reduced + Xanthosine 5-phosphate in the cytosol. IMP Dehydrogenase (EC 1.1.1.205), encoded by Enterobacter_cloacae_GGT036__.RAST.CDS.3360.
- ATP + L-glutamine + Water + Xanthosine 5-phosphate -> AMP + L-glutamate + GMP + 2 proton + Diphosphate in the cytosol. GMP Synthase (EC 6.3.5.2), no gene assigned.
- GMP + Water -> Guanosine + hydrogenphosphate in the cytosol. 5-Nucleotidase (GMP) (EC 3.1.3.5), encoded by Enterobacter_cloacae_GGT036__.RAST.CDS.1082.
- Guanosine + Water -> Guanine + D-ribose in the cytosol. Guanosine ribohydrolase (EC 3.2.2.1), encoded by Enterobacter_cloacae_GGT036__.RAST.CDS.1239.
- ATP + Guanosine -> ADP + GMP + proton in the cytosol. guanosine kinase (EC 2.7.1.73), encoded by Enterobacter_cloacae_GGT036__.RAST.CDS.1079.
- Water + Xanthosine 5-phosphate -> hydrogenphosphate + xanthosine in the cytosol. 5-Nucleotidase (XMP) (EC 3.1.3.5), encoded by Enterobacter_cloacae_GGT036__.RAST.CDS.1082.
- Water + xanthosine -> D-ribose + Xanthine in the cytosol. Xanthosine hydrolase (EC 3.2.2.8), encoded by Enterobacter_cloacae_GGT036__.RAST.CDS.1239.